Organism: Labilibaculum manganireducens. Proteins placed by automatic annotation (unreviewed entries).

Sub-pathway: glycine from L-threonine
Step 1 of 2: L-threonine 3-dehydrogenase (EC 1.1.1.103). Genes: tdh (BZG01_06310, A0A2N3ICJ5)
  L-threonine + NAD(+) = (2S)-2-amino-3-oxobutanoate + NADH + H(+) [RHEA:13161]
Step 2 of 2: glycine C-acetyltransferase (EC 2.3.1.29). Genes: kbl (BZG01_12975, A0A2N3I4X4)
  glycine + acetyl-CoA = (2S)-2-amino-3-oxobutanoate + CoA [RHEA:20736]

Pathway: L-threonine degradation via oxydo-reductase pathway (amino-acid degradation) in Labilibaculum manganireducens.
